Molybdopterin biosynthesis in Paraburkholderia antibiotica

Class: Cofactor biosynthesis. Proteins placed by automatic annotation (unreviewed entries).

Member: molybdopterin synthase (EC 2.8.1.12). Genes: moaE (HHL14_24585, A0A7Y0FF68)
  2 [molybdopterin-synthase sulfur-carrier protein]-C-terminal-Gly-aminoethanethioate + cyclic pyranopterin phosphate + H2O = molybdopterin + 2 [molybdopterin-synthase sulfur-carrier protein]-C-terminal Gly-Gly + 2 H(+) [RHEA:26333]
Member: molybdopterin adenylyltransferase (EC 2.7.7.75). Genes: mog (HHL14_01395, A0A7X9ZVA9)
  molybdopterin + ATP + H(+) = adenylyl-molybdopterin + diphosphate [RHEA:31331]
Member: molybdopterin molybdotransferase (EC 2.10.1.1). Genes: HHL14_01605 (A0A7X9X169), HHL14_24575 (A0A7Y0FF67)
  adenylyl-molybdopterin + molybdate = Mo-molybdopterin + AMP + H(+) [RHEA:35047]
Member: GTP 3',8-cyclase (EC 4.1.99.22). Genes: moaA (HHL14_01615, A0A7X9X174)
  GTP + AH2 + S-adenosyl-L-methionine = (8S)-3',8-cyclo-7,8-dihydroguanosine 5'-triphosphate + 5'-deoxyadenosine + L-methionine + A + H(+) [RHEA:49576]
Member: cyclic pyranopterin monophosphate synthase (EC 4.6.1.17). Genes: moaC (HHL14_22310, A0A7X9X8T0)
  (8S)-3',8-cyclo-7,8-dihydroguanosine 5'-triphosphate = cyclic pyranopterin phosphate + diphosphate [RHEA:49580]
